Organism: Necator americanus. Proteins placed by automatic annotation (unreviewed entries).

Sub-pathway: nicotinamide D-ribonucleotide from 5-phospho-alpha-D-ribose 1-diphosphate and nicotinamide
Step 1 of 1: nicotinamide phosphoribosyltransferase (EC 2.4.2.12). Genes: NECAME_02559 (W2TEX3)
  beta-nicotinamide D-ribonucleotide + diphosphate = 5-phospho-alpha-D-ribose 1-diphosphate + nicotinamide + H(+) [RHEA:16149]

Sub-pathway: nicotinate D-ribonucleotide from nicotinate
Step 1 of 1: nicotinate phosphoribosyltransferase (EC 6.3.4.21). Genes: NECAME_13198 (W2SWE6), NECAME_13199 (W2SWS1)
  5-phospho-alpha-D-ribose 1-diphosphate + nicotinate + ATP + H2O = nicotinate beta-D-ribonucleotide + ADP + phosphate + diphosphate [RHEA:36163]

Sub-pathway: deamido-NAD(+) from nicotinate D-ribonucleotide
Step 1 of 1: nicotinate-nucleotide adenylyltransferase (EC 2.7.7.18); nicotinamide-nucleotide adenylyltransferase (EC 2.7.7.1). Genes: NECAME_18299 (W2SXA4)
  nicotinate beta-D-ribonucleotide + ATP + H(+) = deamido-NAD(+) + diphosphate [RHEA:22860]
  beta-nicotinamide D-ribonucleotide + ATP + H(+) = diphosphate + NAD(+) [RHEA:21360]

Sub-pathway: quinolinate from L-kynurenine
Step 2 of 3: kynureninase (EC 3.7.1.3). Genes: NECAME_08492 (W2THX7)
  L-kynurenine + H2O = anthranilate + L-alanine + H(+) [RHEA:16813]
  3-hydroxy-L-kynurenine + H2O = 3-hydroxyanthranilate + L-alanine + H(+) [RHEA:25143]

Not placed at a step:
Other members. Genes: NECAME_09526 (W2TFE9)

Pathway: NAD(+) biosynthesis (cofactor biosynthesis) in Necator americanus.
